Organism: Brevundimonas aurantiaca. Proteins placed by automatic annotation (unreviewed entries).

Member: acyl phosphate:glycerol-3-phosphate acyltransferase (EC 2.3.1.275). Genes: plsY (GGQ93_000014, A0A7W9C3B2)
  an acyl phosphate + sn-glycerol 3-phosphate = a 1-acyl-sn-glycero-3-phosphate + phosphate [RHEA:34075]
Member: phosphate acyltransferase (EC 2.3.1.274). Genes: plsX (GGQ93_002380, A0A7W9C874)
  a fatty acyl-[ACP] + phosphate = an acyl phosphate + holo-[ACP] [RHEA:42292]

Pathway: phospholipid metabolism (lipid metabolism) in Brevundimonas aurantiaca.
